Organism: Cucumis sativus
Source: CucumberCyc enzyme list, placed on PMN pathways by enzyme name (computationally predicted pathway/genome database)

Reaction steps:
1. feruloyl-CoA + 16-hydroxypalmitate => coenzyme A + 16-feruloyloxypalmitate (EC 2.3.1.188)
   enzyme: omega-hydroxypalmitate O-feruloyl transferase, encoded by Cucsa.235790, Cucsa.253190, Cucsa.157160, Cucsa.271660, Cucsa.277690

Genes (5): Cucsa.235790, Cucsa.253190, Cucsa.157160, Cucsa.271660, Cucsa.277690

The pathway described above is: esterified suberin biosynthesis

Identifier: PWY-7120
Pathway class: Metabolic Clusters; Plant Cell Structures
Linked pathways: 16-hydroxypalmitate -> suberin monomers biosynthesis
Evidence in the reference record: experimental
References: PMID 19759341, 19846769, 17259262

Summary (from the reference record of this pathway):
Suberin is a polymeric plant cell wall constituent mainly found in the epidermal tissues of underground plant parts. Suberin consists of two domains, a polyaromatic and a polyaliphatic domain. The polyaromatics are predominately located within the primary cell wall, and the polyaliphatics are located between the primary cell wall and the plasmalemma. The two domains are supposed to be cross-linked. Esterification of the different aliphatic monomers to the aromatic components and glycerol may be an important means of achieving the cross-linking that is required to form a protective hydrophobic polymeric matrix [PMID 19846769].
